GMP biosynthesis in Cohaesibacter gelatinilyticus

Class: Purine metabolism. Proteins placed by automatic annotation (unreviewed entries).

Sub-pathway: GMP from XMP (L-Gln route)
Step 1 of 1: GMP synthase (glutamine-hydrolyzing) (EC 6.3.5.2). Genes: guaA (SAMN06265368_1486, A0A285NFD3)
  XMP + L-glutamine + ATP + H2O = GMP + L-glutamate + AMP + diphosphate + 2 H(+) [RHEA:11680]
